Polyprenyl Metabolism in Leptospira weilii serovar Topaz str LT2116
Subsystem of EMBL GEMs Leptospira weilii serovar Topaz str LT2116, a genome-scale metabolic model of Leptospira weilii serovar Topaz str LT2116. It holds 4 reactions and 1 gene.
The model file names no subsystems; reactions are grouped by the subsystem or pathway that their identifiers have in BiGG, VMH, KEGG or MetaCyc, so a group may be only a fragment of its pathway.

reaction | equation | compartment | EC | gene rule | PMID
DCPDPS | Farnesyl diphosphate + 7 Isopentenyl diphosphate -> 7 Diphosphate + (E,E,E,E,E,E,E,Z,Z) Decaprenyl diphosphate | cytosol | - | - | -
UDPDPS2 | Isopentenyl diphosphate + (E,E,E,E,E,E,E,Z,Z) Decaprenyl diphosphate -> Diphosphate + Undecaprenyl diphosphate | cytosol | - | WP_085988186.1 | -
DPPS: Decaprenyl synthase | Farnesyl diphosphate + 7 Isopentenyl diphosphate -> 7 Diphosphate + All trans Decaprenyl diphosphate | cytosol | 2.5.1.91 | WP_085988186.1 | -
UDPDPS: Undecaprenyl-diphosphate synthase | Isopentenyl diphosphate + All trans Decaprenyl diphosphate -> Diphosphate + Undecaprenyl diphosphate | cytosol | - | WP_085988186.1 | -